Organism: Cocos nucifera. Proteins placed by automatic annotation (unreviewed entries).

Sub-pathway: acetoacetate and fumarate from L-phenylalanine
Step 4 of 6: homogentisate 1,2-dioxygenase (EC 1.13.11.5). Genes: COCNU_03G010790 (A0A8K0MYY6)
  homogentisate + O2 = 4-maleylacetoacetate + H(+) [RHEA:15449]

Pathway: L-phenylalanine degradation (amino-acid degradation) in Cocos nucifera.
